# Butanoate metabolism - Aliinostoc sp. HNIBRCY26
KEGG pathway alih00650
Organism: Aliinostoc sp. HNIBRCY26 (Prokaryotes > Bacteria > Cyanobacteriota > Aliinostoc)
The steps and any description are KEGG's general ones. This genome's genes are matched to them by orthology.
Only part of this genome's gene assignments is listed here.
Class: Metabolism > Carbohydrate metabolism

Reactions
Pyruvate => (S)-2-Acetolactate. (S)-2-Acetolactate + CO2 <=> 2 Pyruvate (R00226, EC 2.2.1.6). Catalysed by acetolactate synthase I/III small subunit: ilvN (ACQFX9_16250).
Pyruvate => Acetyl-CoA. 2 Reduced ferredoxin + Acetyl-CoA + CO2 + 2 H+ <=> 2 Oxidized ferredoxin + Pyruvate + CoA (R01196, EC 1.2.7.1). Catalysed by pyruvate-ferredoxin/flavodoxin oxidoreductase: nifJ (ACQFX9_18005), nifJ (ACQFX9_27490).
